Organism: Arabidopsis thaliana
Source: PlantRegMap
Method: promoter scan with the factor's binding motif, no further support

Genes with the motif in their promoter (374):
ACOS5, AGL8, AlaAT1, ALE1, AT1G01570, AT1G05150, AT1G12672, AT1G13760, AT1G15015, AT1G15030, AT1G15120, AT1G15175, AT1G15180, AT1G16250, AT1G16858, AT1G16860, AT1G17147, AT1G20540, AT1G22230, AT1G22790, AT1G22960, AT1G24148, AT1G24650, AT1G27210, AT1G29730,
AT1G30720, AT1G32880, AT1G35625, AT1G42440, AT1G44030, AT1G44160, AT1G44740, AT1G51610, AT1G51860, AT1G54020, AT1G54400, AT1G57760, AT1G57775, AT1G57777, AT1G60750, AT1G60890, AT1G63750, AT1G65710, AT1G66420, AT1G67460, AT1G67470, AT1G67820, AT1G72060, AT1G72490, AT1G73610,
AT1G75090, AT1G76700, AT1G79070, AT1G79300, AT1G79480, AT2G01800, AT2G03180, AT2G03780, AT2G03933, AT2G03937, AT2G04070, AT2G04305, AT2G07120, AT2G10020, AT2G13542, AT2G13960, AT2G14000, AT2G14080, AT2G16535, AT2G17150, AT2G18670, AT2G18690, AT2G19400, AT2G19572, AT2G19582,
AT2G22821, AT2G23142, AT2G26680, AT2G27290, AT2G27315, AT2G28310, AT2G28660, AT2G28870, AT2G29150, AT2G29840, AT2G29850, AT2G30480, AT2G31140, AT2G32140, AT2G34060, AT2G40130, AT2G40500, AT2G41200, AT2G41342, AT2G41620, AT2G42980, AT2G43220, AT2G46040, AT2G46050, AT2G46290,
AT2G46300, AT2G46620, AT2G46850, AT2G47050, AT3G03010, AT3G03020, AT3G04480, AT3G04760, AT3G07110, AT3G07250, AT3G07720, AT3G10015, AT3G10815, AT3G11380, AT3G12170, AT3G14395, AT3G14840, AT3G15780, AT3G16552, AT3G17070, AT3G19300, AT3G21390, AT3G22810, AT3G26935, AT3G27025,
AT3G27331, AT3G27860, AT3G29033, AT3G30460, AT3G41761, AT3G43520, AT3G44115, AT3G49930, AT3G50090, AT3G50610, AT3G51644, AT3G51650, AT3G51760, AT3G55795, AT3G56085, AT3G57980, AT3G59350, AT3G59880, AT3G61280, AT3G62060, AT3G62110, AT4G00390, AT4G01350, AT4G01575, AT4G02405,
AT4G02482, AT4G04580, AT4G07515, AT4G08028, AT4G08230, AT4G08630, AT4G08780, AT4G10465, AT4G11180, AT4G11355, AT4G11405, AT4G11570, AT4G12980, AT4G14385, AT4G14900, AT4G16030, AT4G16150, AT4G17430, AT4G17580, AT4G19250, AT4G19720, AT4G21110, AT4G21500, AT4G21700, AT4G22940,
AT4G22980, AT4G24410, AT4G25585, AT4G28460, AT4G32790, AT4G34300, AT4G37225, AT4G37682, AT4G37850, AT4G38140, AT4G38330, AT5G01542, AT5G02140, AT5G03560, AT5G04020, AT5G07570, AT5G08500, AT5G10020, AT5G10150, AT5G11370, AT5G14410, AT5G15560, AT5G19440, AT5G20030, AT5G20090,
AT5G20600, AT5G20610, AT5G25000, AT5G26720, AT5G26740, AT5G36680, AT5G36770, AT5G37550, AT5G37930, AT5G39670, AT5G39730, AT5G40830, AT5G41400, AT5G42530, AT5G44283, AT5G44286, AT5G44973, AT5G45290, AT5G45470, AT5G46810, AT5G48020, AT5G48360, AT5G48640, AT5G48775, AT5G49130,
AT5G49140, AT5G49152, AT5G49320, AT5G49690, AT5G50180, AT5G50270, AT5G51300, AT5G51310, AT5G54420, AT5G56050, AT5G57100, AT5G57510, AT5G58412, AT5G60140, AT5G60805, AT5G62576, AT5G62650, AT5G63952, AT5G64970, AT5G65600, AT5G66770, ATCES1, ATCG00450, ATH13, ATHAL3B,
AUG1, BAT5, BBX14, BCA3, BEL1, BLH3, BLI, BOU, BPC2, CHR24, CKI1, CLE43, CLPR1, COBL11, CYP705A15, CZF1, DEG12, DFL1, DIC3, DIM1B, ECT8, EGY1, eIF6A, emb1997, EP3,
ER, ETP1, FAP1, FAR4, FDM2, FER, FIE, FLA18, FOLB1, GONST3, GSTU22, GulLO6, HAI2, HCF109, HIK, HTA11, ING2, KCS1, KP1, LCR33, LIP1, LOG2, LSH4, MAP1D, MBD5,
MBP1, MGD2, MIR169f, MIR778, MIR834, mMDH2, MMZ1, MPK18, MRH2, MRN1, MVP1, MYB111, MYB3R-5, MYB56, MYB57, MYB82, NHL25, NHL3, NIP1;2, NUA, OEP6, OEP80, PAE2, PEPR2, PES1,
PFA-DSP5, PIN6, PIP5K4, PLA2-BETA, PPC3, PRXCB, PSAT, PUP11, RBOH F, RHA1B, RING1A, RKD4, RKP, ROP2, RUS3, SBPASE, SCL13, SCRL3, SDG40, SEN1, SHL1, SIM, SLG1, SP1L4, SPL7,
SRF1, SSL2, SUT4, SVL4, SWEET2, SYCO ARATH, SYP51, TBL4, THAS1, TOM40, TPPE, TRN1, TUB2, UBP19, UBQ7, UGT71C2, UGT84A3, VPS11, VPS2.1, VPS24.1, WNK2, XRN4, YKT61, YUC2

Regulon: AT2G40260 targets
Family: G2-like
Product: Homeodomain-like superfamily protein
